Cyanoamino acid metabolism - Telluria mixta
KEGG pathway tmj00460
Organism: Telluria mixta (Prokaryotes > Bacteria > Betaproteobacteria > Telluria)
The steps and any description are KEGG's general ones. This genome's genes are matched to them by orthology.
Class: Metabolism > Metabolism of other amino acids

[Reactions]
- L-Asparagine => L-Aspartate. L-Asparagine + H2O <=> L-Aspartate + Ammonia (R00485, EC 3.5.1.1). Catalysed by L-asparaginase: P0M04_10100; L-asparaginase / beta-aspartyl-peptidase: P0M04_27205.
- 3-Cyano-L-alanine => gamma-Glutamyl-beta-cyanoalanine. 3-Cyano-L-alanine + L-Glutamate <=> gamma-Glutamyl-beta-cyanoalanine + H2O (R03970, EC 2.3.2.2). Catalysed by gamma-glutamyltranspeptidase / glutathione hydrolase: ggt (P0M04_00510), ggt (P0M04_03540).
- 3-Aminopropiononitrile => gamma-Glutamyl-beta-aminopropiononitrile. 3-Aminopropiononitrile + L-Glutamate <=> gamma-Glutamyl-beta-aminopropiononitrile + H2O (R03971, EC 2.3.2.2). Catalysed by gamma-glutamyltranspeptidase / glutathione hydrolase: ggt.
- Dhurrin => (S)-4-Hydroxymandelonitrile. Dhurrin + H2O <=> (S)-4-Hydroxymandelonitrile + beta-D-Glucose (R10035, EC 3.2.1.21). Catalysed by beta-glucosidase: P0M04_04360, P0M04_07685, P0M04_15800, P0M04_20975, P0M04_21025, P0M04_22505, P0M04_23460, P0M04_23535, P0M04_24330, P0M04_24810, P0M04_25530, P0M04_29765, P0M04_31905; beta-glucosidase: P0M04_23520, P0M04_23865, P0M04_25525, P0M04_29140.
- Glycine <=> L-Serine. 5,10-Methylenetetrahydrofolate + Glycine + H2O <=> Tetrahydrofolate + L-Serine (R00945, EC 2.1.2.1). Catalysed by glycine hydroxymethyltransferase: P0M04_32510.
- Prunasin => Mandelonitrile. Prunasin + H2O <=> Mandelonitrile + D-Glucose (R02558, EC 3.2.1.21). Catalysed by beta-glucosidase: P0M04_04360, P0M04_07685, P0M04_15800, P0M04_20975, P0M04_21025, P0M04_22505, P0M04_23460, P0M04_23535, P0M04_24330, P0M04_24810, P0M04_25530, P0M04_29765, P0M04_31905; beta-glucosidase: P0M04_23520, P0M04_23865, P0M04_25525, P0M04_29140.
- Amygdalin => Prunasin. Prunasin + D-Glucose <=> Amygdalin + H2O (R02985, EC 3.2.1.21). Catalysed by beta-glucosidase: P0M04_04360, P0M04_07685, P0M04_15800, P0M04_20975, P0M04_21025, P0M04_22505, P0M04_23460, P0M04_23535, P0M04_24330, P0M04_24810, P0M04_25530, P0M04_29765, P0M04_31905; beta-glucosidase: P0M04_23520, P0M04_23865, P0M04_25525, P0M04_29140.
- Lotaustralin => (2R)-2-Hydroxy-2-methylbutanenitrile. Lotaustralin + H2O <=> (2R)-2-Hydroxy-2-methylbutanenitrile + beta-D-Glucose (R10039, EC 3.2.1.21). Catalysed by beta-glucosidase: P0M04_04360, P0M04_07685, P0M04_15800, P0M04_20975, P0M04_21025, P0M04_22505, P0M04_23460, P0M04_23535, P0M04_24330, P0M04_24810, P0M04_25530, P0M04_29765, P0M04_31905; beta-glucosidase: P0M04_23520, P0M04_23865, P0M04_25525, P0M04_29140.
- Linamarin => Acetone cyanohydrin. Linamarin + H2O <=> Acetone cyanohydrin + beta-D-Glucose (R10040, EC 3.2.1.21). Catalysed by beta-glucosidase: P0M04_04360, P0M04_07685, P0M04_15800, P0M04_20975, P0M04_21025, P0M04_22505, P0M04_23460, P0M04_23535, P0M04_24330, P0M04_24810, P0M04_25530, P0M04_29765, P0M04_31905; beta-glucosidase: P0M04_23520, P0M04_23865, P0M04_25525, P0M04_29140.
